L-arginine degradation via ADI pathway in Streptococcus danieliae

Class: Amino-acid degradation. Proteins placed by automatic annotation (unreviewed entries).

Sub-pathway: carbamoyl phosphate from L-arginine
Step 1 of 2: arginine deiminase (EC 3.5.3.6). Genes: arcA (HZY93_04500, A0A7Z0LDA9)
  L-arginine + H2O = L-citrulline + NH4(+) [RHEA:19597]
